Minicystis-rosea (paromita98/RECONSTRUCTION-OF-GENOME-SCALE-METABOLIC-MODEL): fructose 2,6-bisphosphate biosynthesis
Organism: Minicystis rosea
3 reactions and 1 gene.

- H2O + D-Fructose 2,6-bisphosphate -> 2 H+ + Phosphate + D-fructose-6-phosphate in the cytosol. beta-D-fructose-2,6-bisphosphate 2-phosphohydrolase (EC 3.1.3.46), encoded by NZ_CP016211_1_9666637_9665405.
- H+ + ATP + D-fructose-6-phosphate -> ADP + D-Fructose 2,6-bisphosphate in the cytosol. ATP:D-fructose-6-phosphate 2-phosphotransferase (EC 2.7.1.105), no gene assigned.
- H2O + D-Fructose 2,6-bisphosphate -> 2 H+ + Phosphate + 6-O-phosphonato-beta-D-fructofuranose in the cytosol. D-Fructose-2,6-bisphosphate 2-phosphohydrolase (EC 3.1.3.46), encoded by NZ_CP016211_1_9666637_9665405.